Starch and sucrose metabolism - Fervidibacter sacchari
KEGG pathway fsh00500
Organism: Fervidibacter sacchari (Prokaryotes > Bacteria > Bacteria incertae sedis > Fervidibacter)
Projected from a reference pathway through KEGG orthologs, so not all of it need apply to this organism.
Class: Metabolism > Carbohydrate metabolism

Glycogen biosynthesis, glucose-1P => glycogen/starch (module M00854, complete in this genome):
Step 1: D-Glucose 1-phosphate => UDP-glucose. UTP + D-Glucose 1-phosphate <=> Diphosphate + UDP-glucose (R00289, EC 2.7.7.9). Catalysed by UTP--glucose-1-phosphate uridylyltransferase: Q2T83_01950, Q2T83_05760.
Step 2: UDP-glucose => Amylose. Reaction R00292. No gene is listed for this step.
Step 3: From the substrate of step 1: D-Glucose 1-phosphate => ADP-glucose. ATP + D-Glucose 1-phosphate <=> Diphosphate + ADP-glucose (R00948, EC 2.7.7.27). Catalysed by glucose-1-phosphate adenylyltransferase: glgC (Q2T83_11390).
Step 4: ADP-glucose => Amylose. ADP-glucose + Amylose <=> ADP + Amylose (R02421, EC 2.4.1.21). Catalysed by starch synthase: glgA (Q2T83_06860).
Step 5: Amylose <=> Starch (R02110, EC 2.4.1.18). Catalysed by 1,4-alpha-glucan branching enzyme: glgB (Q2T83_08500).

Further reactions:
D-Glucose 1-phosphate <=> D-Glucose 6-phosphate (R08639, EC 5.4.2.2). Catalysed by phosphomannomutase / phosphoglucomutase: Q2T83_00860, glmM (Q2T83_01765).
D-Glucose => D-Glucose 6-phosphate. ATP + D-Glucose <=> ADP + D-Glucose 6-phosphate (R00299, EC 2.7.1.2). Catalysed by glucokinase: Q2T83_00735, Q2T83_05010, Q2T83_15820.
D-Glucose 6-phosphate <=> D-Fructose 6-phosphate (R00771, EC 5.3.1.9). Catalysed by glucose-6-phosphate isomerase, archaeal: Q2T83_00730.
Cellobiose => D-Glucose. Cellobiose + H2O <=> 2 D-Glucose (R00306, EC 3.2.1.21). Catalysed by beta-glucosidase: Q2T83_09920.
Cellulose => Cellodextrin. Cellulose + H2O <=> Cellulose + Cellodextrin (R11307, EC 3.2.1.4). Catalysed by endoglucanase: Q2T83_05685.
Cellodextrin => Cellobiose + D-Glucose. Cellodextrin + (n-2) H2O <=> (n-2) D-Glucose + Cellobiose (R02887, EC 3.2.1.21). Catalysed by beta-glucosidase: Q2T83_09920.
Cellodextrin <=> Cellobiose (R11308, EC 3.2.1.4). Catalysed by endoglucanase: Q2T83_05685.
Sucrose => D-Glucose + D-Fructose. Sucrose + H2O <=> D-Fructose + D-Glucose (R00801, EC 3.2.1.26). Catalysed by beta-fructofuranosidase: Q2T83_00715.
Sucrose 6-phosphate => D-Fructose + D-Glucose 6-phosphate. Sucrose 6-phosphate + H2O <=> D-Fructose + D-Glucose 6-phosphate (R03921, EC 3.2.1.26). Catalysed by beta-fructofuranosidase: Q2T83_00715.
beta-D-Glucoside => D-Glucose. beta-D-Glucoside + H2O <=> D-Glucose + ROH (R03527, EC 3.2.1.21). Catalysed by beta-glucosidase: Q2T83_09920.

Modules complete in this genome:
Glycogen biosynthesis, glucose-1P => glycogen/starch (M00854)
